Bordetella parapertussis J328

Carbohydrate-active enzymes of this genome, by CAZy family (locus or protein name [GenBank protein]).
Taxonomy ID: 519
Lineage: cellular organisms; Bacteria; Pseudomonadati; Pseudomonadota; Betaproteobacteria; Burkholderiales; Alcaligenaceae; Bordetella
Glycoside Hydrolases (GH) in 15 proteins; GlycosylTransferases (GT) in 39 proteins; Carbohydrate Esterases (CE) in 3 proteins; Carbohydrate-Binding Modules (CBM) in 5 proteins

GH3
  FYB47_13125 (NagZ) [QGB48434.1]
GH23
  FYB47_05890 [QGB47166.1]
  FYB47_01045 [QGB46295.1]
GH23+CBM50+CBM50
  FYB47_19560 [QGB49585.1]
GH31
  FYB47_18960 [QGB49481.1]
GH73
  FYB47_14510 (FlgJ) [QGB48672.1]
GH77
  FYB47_07330 (MalQ) [QGB47418.1]
GH102
  FYB47_21130 [QGB49875.1]
GH103
  FYB47_15875 (MltB) [QGB48909.1]
  FYB47_16170 [QGB48960.1]
GHnc
  FYB47_09895 [QGB47853.1]
  FYB47_20580 [QGB49775.1]
  FYB47_14185 (MltG) [QGB48614.1]
GT1
  FYB47_02465 [QGB46560.1]
GT2
  FYB47_18290 [QGB49359.1]
  FYB47_10300 (PgaC) [QGB47922.1]
  FYB47_06995 [QGB47358.1]
  FYB47_13420 [QGB48482.1]
  FYB47_19495 [QGB49573.1]
GT4
  FYB47_21500 [QGB49943.1]
  FYB47_00750 [QGB50135.1]
  FYB47_04045 [QGB46838.1]
  FYB47_13430 [QGB48484.1]
  FYB47_00465 [QGB46186.1]
  FYB47_13415 [QGB48481.1]
  FYB47_13400 [QGB48478.1]
  FYB47_04065 [QGB46842.1]
  FYB47_00705 [QGB46232.1]
  FYB47_04055 [QGB46840.1]
  FYB47_01005 [QGB46287.1]
  FYB47_04060 [QGB46841.1]
  FYB47_01110 [QGB46308.1]
  FYB47_00785 [QGB46246.1]
  FYB47_00770 [QGB46243.1]
  FYB47_07015 [QGB47362.1]
GT5
  FYB47_07370 (GlgA) [QGB47420.1]
GT9
  FYB47_00810 (WaaC) [QGB46251.1]
  FYB47_13385 [QGB48475.1]
GT19
  FYB47_14275 (LpxB) [QGB48629.1]
GT28
  FYB47_19090 (MurG) [QGB49506.1]
GT30
  FYB47_00815 [QGB46252.1]
GT51
  FYB47_08960 (PbpC) [QGB50202.1]
  FYB47_20010 (MtgA) [QGB49668.1]
  FYB47_00380 [QGB46170.1]
  FYB47_13815 [QGB48553.1]
GT104
  FYB47_09915 (EarP) [QGB47857.1]
GT119
  FYB47_19095 (FtsW) [QGB49507.1]
  FYB47_20645 (RodA) [QGB49787.1]
GT121
  FYB47_17670 [QGB49242.1]
GTnc
  FYB47_17675 [QGB49243.1]
  FYB47_00745 [QGB46239.1]
  FYB47_00680 [QGB46227.1]
CE4
  FYB47_03515 [QGB46744.1]
CE4+GH153
  FYB47_10295 (PgaB) [QGB47921.1]
CE11
  FYB47_19060 [QGB49500.1]
CBM48+GH13
  FYB47_07355 (GlgB) [QGB47419.1]
CBM50
  FYB47_00115 [QGB46119.1]
  FYB47_06565 [QGB47287.1]
  FYB47_02575 (LysM) [QGB46577.1]